# RNA processing > mRNA sequestration > mRNA endoribonuclease (G3BP)

Organism: Zoysia japonica ssp. nagirizaki
Source: MapMan bin assignment (PLAZA 5.0)

Genes assigned to this bin (8):
- Zjn_sc00097.1.g01670.1.sm.mkhc
- Zjn_sc00044.1.g01170.1.sm.mk
- Zjn_sc00028.1.g02650.1.am.mkhc
- Zjn_sc00017.1.g05180.1.sm.mkhc
- Zjn_sc00090.1.g01520.1.sm.mkhc
- Zjn_sc00020.1.g03130.1.am.mkhc
- Zjn_sc00009.1.g00710.1.sm.mkhc
- Zjn_sc00010.1.g01810.1.sm.mkhc

Identifier: 16.8.1
Parent bin: RNA processing > mRNA sequestration
